# Folate transport and metabolism - Halomonas qinghailakensis
KEGG pathway hqn04981
Organism: Halomonas qinghailakensis (Prokaryotes > Bacteria > other Gammaproteobacteria > Halomonas)
The steps and any description are KEGG's general ones. This genome's genes are matched to them by orthology.
Only part of this genome's gene assignments is listed here.
Class: Organismal Systems > Digestive system

[Genes]
metH (M0220_16490): 5-methyltetrahydrofolate--homocysteine methyltransferase [K00548; EC 2.1.1.13]
M0220_13305: thymidylate synthase [K00560; EC 2.1.1.45]
